Glutamate biosynthesis I

Organism: Saccharum spontaneum
Source: Plant Reactome R-SSP-1119596; GO: L-glutamate biosynthetic process (GO:0097054)

Inferred computationally, by protein orthology, from the curated rice pathway; names of forms and residue numbers follow that pathway's proteins.

Parent pathway: Amino acid biosynthesis

Steps:

Step 1: glutamate synthase (NADPH)
Inputs: L-Gln + 2OG + NADPH + H+
Outputs: 2 L-Glu + NADP+
Takes place in: plastid stroma
Enzyme or catalyst: glutamate synthase (NADPH) [cytosol], glutamate synthase (NADPH) activity (EC 1.4.1.13)
Where:
  L-Gln = L-glutamine zwitterion
  2OG = 2-oxoglutarate(2-)
  L-Glu = L-glutamate(1-)
  glutamate synthase (NADPH) = any of Sspon.02G0035430-1B, Homologues of hydroxyacid oxidase 1 (LOC_OS04G53210.1), Sspon.01G0029730-1A, Homologues of hydroxyacid oxidase 1 (LOC_OS07G05820.1)
  Homologues of hydroxyacid oxidase 1 (LOC_OS04G53210.1) = any of Sspon.05G0030840-2D, Sspon.05G0030840-1C
  Homologues of hydroxyacid oxidase 1 (LOC_OS07G05820.1) = any of Sspon.01G0029730-2C, Sspon.02G0042480-1B, Sspon.01G0029730-1P

Members (7): Sspon.01G0029730-1A, Sspon.01G0029730-1P, Sspon.01G0029730-2C, Sspon.02G0035430-1B, Sspon.02G0042480-1B, Sspon.05G0030840-1C, Sspon.05G0030840-2D